UMP biosynthesis via salvage pathway in Kluyvera genomosp. 3

Class: Pyrimidine metabolism. Proteins placed by automatic annotation (unreviewed entries).

Sub-pathway: UMP from uridine
Step 1 of 1: uridine/cytidine kinase (EC 2.7.1.48). Genes: udk (GY169_08320, A0A248KH27)
  uridine + ATP = UMP + ADP + H(+) [RHEA:16825]
  cytidine + ATP = CMP + ADP + H(+) [RHEA:24674]

Sub-pathway: uracil from uridine (phosphorylase route)
Step 1 of 1: uridine phosphorylase (EC 2.4.2.3); pyrimidine-nucleoside phosphorylase (EC 2.4.2.2). Genes: udp (GY169_22410, A0A6G9RR19)
  uridine + phosphate = alpha-D-ribose 1-phosphate + uracil [RHEA:24388]

Sub-pathway: UMP from uracil
Step 1 of 1: uracil phosphoribosyltransferase (EC 2.4.2.9). Genes: upp (GY169_06245, A0A248KHY8)
  UMP + diphosphate = 5-phospho-alpha-D-ribose 1-diphosphate + uracil [RHEA:13017]
